Pathway: Base excision repair - Alkalibacter rhizosphaerae
KEGG pathway alka03410
Organism: Alkalibacter rhizosphaerae (Prokaryotes > Bacteria > Clostridia > Alkalibacter)
Derived from the reference map by orthology, which does not show that the pathway is active here.
Class: Genetic Information Processing > Replication and repair

Base excision repair (BER) is the predominant DNA damage repair pathway for the processing of small base lesions, derived from oxidation and alkylation damages. BER is normally defined as DNA repair initiated by lesion-specific DNA glycosylases and completed by either of the two sub-pathways: short-patch BER where only one nucleotide is replaced and long-patch BER where 2-13 nucleotides are replaced. Each sub-pathway of BER relies on the formation of protein complexes that assemble at the site of the DNA lesion and facilitate repair in a coordinated fashion. This process of complex formation appears to provide an increase in specificity and efficiency to the BER pathway, thereby facilitating the maintenance of genome integrity by preventing the accumulation of highly toxic repair intermediates.

## Genes
* J0B03_09465: 8-oxoguanine DNA glycosylase [K03660; EC 3.2.2.-, 4.2.99.18]
* nth (J0B03_11370): endonuclease III [K10773; EC 3.2.2.-, 4.2.99.18]
* J0B03_06720: uracil-DNA glycosylase [K03648; EC 3.2.2.27]
* mutY (J0B03_02850): A/G-specific adenine glycosylase [K03575; EC 3.2.2.31]
* xth (J0B03_11900): exodeoxyribonuclease III [K01142; EC 3.1.11.2]
* J0B03_06650: deoxyribonuclease IV [K01151; EC 3.1.21.2]
* recJ (J0B03_01405): single-stranded-DNA-specific exonuclease RecJ [K07462; EC 3.1.-.-]
